One subsystem of EMBL GEMs Marinobacterium jannaschii DSM 6295, a genome-scale metabolic model of Marinobacterium jannaschii DSM 6295: 19 reactions and 14 genes.
The model file names no subsystems; reactions are grouped by the subsystem or pathway that their identifiers have in BiGG, VMH, KEGG or MetaCyc, so a group may be only a fragment of its pathway.

reaction | equation | compartment | EC | gene rule | PMID
3-deoxy -D-manno-octulosonic -acid 8-phosphate synthase | D-Arabinose 5-phosphate + H2O + Phosphoenolpyruvate => 3-Deoxy-D-manno-octulosonate 8-phosphate + Phosphate | cytosol | 2.5.1.55 | WP_027856179.1 | -
3-deoxy-manno-octulosonate-8-phosphatase | H2O + 3-Deoxy-D-manno-octulosonate 8-phosphate => 3-Deoxy-D-manno-2-octulosonate + Phosphate | cytosol | 3.1.3.45 | WP_027859327.1 | -
3-deoxy-manno-octulosonate cytidylyltransferase | CTP + 3-Deoxy-D-manno-2-octulosonate => CMP-3-deoxy-D-manno-octulosonate + Diphosphate | cytosol | 2.7.7.38 | WP_027856986.1 | -
3-deoxy-D-manno-octulosonic acid transferase | CMP-3-deoxy-D-manno-octulosonate + 2,3,2'3'-Tetrakis(beta-hydroxymyristoyl)-D-glucosaminyl-1,6-beta-D-glucosamine 1,4'-bisphosphate => CMP + H+ + KDO-lipid IV(A) | cytosol | 2.4.99.12 | WP_027858072.1 | -
3-deoxy-D-manno-octulosonic acid transferase | CMP-3-deoxy-D-manno-octulosonate + KDO-lipid IV(A) => CMP + H+ + KDO(2)-lipid IV(A) | cytosol | 2.4.99.13 | WP_027858072.1 | -
Endotoxin Synthesis (lauroyl transferase) | Dodecanoyl-ACP (n-C12:0ACP) + KDO(2)-lipid IV(A) => Acyl carrier protein + KDO(2)-lipid IV(A) with laurate | cytosol | 2.3.1.241 | WP_027858070.1 | -
UDP-N-acetylglucosamine acyltransferase | (R)-3-Hydroxytetradecanoyl-[acyl-carrier protein] + UDP-N-acetyl-D-glucosamine <=> Acyl carrier protein + UDP-3-O-(3-hydroxytetradecanoyl)-N-acetylglucosamine | cytosol | 2.3.1.129 | WP_027858824.1 or (WP_027856067.1 and WP_027858824.1) | -
UDP-3-O-acetylglucosamine deacetylase | H2O + UDP-3-O-(3-hydroxytetradecanoyl)-N-acetylglucosamine => Acetate + UDP-3-O-(3-hydroxytetradecanoyl)-D-glucosamine | cytosol | 3.5.1.108 | WP_027856137.1 | -
UDP-3-O-(3-hydroxymyristoyl)glucosamine acyltransferase | (R)-3-Hydroxytetradecanoyl-[acyl-carrier protein] + UDP-3-O-(3-hydroxytetradecanoyl)-D-glucosamine => Acyl carrier protein + H+ + UDP-2,3-bis(3-hydroxytetradecanoyl)glucosamine | cytosol | 2.3.1.191 | WP_027858826.1 | -
Lipid A disaccaride synthase | 2,3-Bis(3-hydroxytetradecanoyl)-beta-D-glucosaminyl 1-phosphate + UDP-2,3-bis(3-hydroxytetradecanoyl)glucosamine => H+ + Lipid A Disaccharide + UDP | cytosol | 2.4.1.182 | WP_027858823.1 | -
Tetraacyldisaccharide 4'kinase | ATP + Lipid A Disaccharide => ADP + H+ + 2,3,2'3'-Tetrakis(beta-hydroxymyristoyl)-D-glucosaminyl-1,6-beta-D-glucosamine 1,4'-bisphosphate | cytosol | 2.7.1.130 | WP_027856988.1 | -
UDP-sugar hydrolase | H2O + UDP-2,3-bis(3-hydroxytetradecanoyl)glucosamine => 2 H+ + 2,3-Bis(3-hydroxytetradecanoyl)-beta-D-glucosaminyl 1-phosphate + UMP | cytosol | 3.6.1.54 | WP_027859081.1 | -
Endotoxin Synthesis (myristoyl transferase) | KDO(2)-lipid IV(A) with laurate + Myristoyl-ACP (n-C14:0ACP) => Acyl carrier protein + KDO(2)-lipid (A) | cytosol | 2.3.1.243 | - | -
Lipid A transport via ABC system (periplasm) | ATP [cytosol] + H2O [cytosol] + KDO(2)-lipid (A) [cytosol] => ADP [cytosol] + H+ [cytosol] + Phosphate [cytosol] + KDO(2)-lipid (A) [periplasm] | several | - | WP_027858071.1 or WP_051559885.1 | -
Lipid A transport via ABC system (periplasm to extracellular) | ATP [cytosol] + H2O [cytosol] + KDO(2)-lipid (A) [periplasm] => ADP [cytosol] + H+ [cytosol] + Phosphate [cytosol] + KDO(2)-lipid (A) [extracellular space] | several | - | - | -
Endotoxin Synthesis (palmitoleoyl ACP) | Cis-hexadec-9-enoyl-[acyl-carrier protein] (n-C16:1) + KDO(2)-lipid IV(A) => Acyl carrier protein + KDO(2)-lipid IV(A) with palmitoleoyl | cytosol | - | WP_027858070.1 | -
Endotoxin Synthesis (myristoyl transferase) | KDO(2)-lipid IV(A) with palmitoleoyl + Myristoyl-ACP (n-C14:0ACP) => Acyl carrier protein + Cold adapted KDO(2)-lipid (A) | cytosol | - | - | -
Lipid (cold) A transport via ABC system (periplasm) | ATP [cytosol] + H2O [cytosol] + Cold adapted KDO(2)-lipid (A) [cytosol] => ADP [cytosol] + H+ [cytosol] + Phosphate [cytosol] + Cold adapted KDO(2)-lipid (A) [periplasm] | several | - | WP_027858071.1 | -
Cold lipid A transport via vector (periplasm to extracellular) | Cold adapted KDO(2)-lipid (A) [periplasm] => Cold adapted KDO(2)-lipid (A) [extracellular space] | several | - | - | -

Genes: WP_027858070.1, WP_027856986.1, WP_027859327.1, WP_027856179.1, WP_027858071.1, WP_051559885.1, WP_027858823.1, WP_027858072.1, WP_027856988.1, WP_027858826.1, WP_027858824.1, WP_027856067.1, WP_027856137.1, WP_027859081.1

Subsystem: Lipopolysaccharide Biosynthesis / Recycling